Cellular respiration > pyruvate oxidation
Phyllostachys edulis, MapMan bin assignment (PLAZA 5.0)

Identifier: 2.2
Parent bin: Cellular respiration
Child terms with annotated genes: Cellular respiration > pyruvate oxidation > mitochondrial pyruvate dehydrogenase complex (19)

Cellular respiration > pyruvate oxidation > mitochondrial pyruvate dehydrogenase complex (19):
PH02Gene03176 PH02Gene04875 PH02Gene05250 PH02Gene05277 PH02Gene05693 PH02Gene07719 PH02Gene08059 PH02Gene08631 PH02Gene19582 PH02Gene24164 PH02Gene28969 PH02Gene32504 PH02Gene35765 PH02Gene36250 PH02Gene36557 PH02Gene44755 PH02Gene46117 PH02Gene50933 PH02Gene50980
